A KEGG organism pathway
Organism: Corynebacterium suedekumii (Prokaryotes > Bacteria > Actinomycetota > Corynebacterium)
Genes are placed on KEGG's reference pathway by orthology. The organism may not use every step.
Only part of this genome's gene assignments is listed here.

Reaction sequence 1:
1) Pyruvate + Thiamin diphosphate => 2-(alpha-Hydroxyethyl)thiamine diphosphate. Pyruvate + Thiamin diphosphate <=> 2-(alpha-Hydroxyethyl)thiamine diphosphate + CO2 (R00014, EC 1.2.4.1). Catalysed by pyruvate dehydrogenase E1 component: aceE (QP029_13575).
2) 2-(alpha-Hydroxyethyl)thiamine diphosphate + Enzyme N6-(lipoyl)lysine <=> [Dihydrolipoyllysine-residue acetyltransferase] S-acetyldihydrolipoyllysine + Thiamin diphosphate (R03270, EC 1.2.4.1). Catalysed by pyruvate dehydrogenase E1 component: aceE.
3) [Dihydrolipoyllysine-residue acetyltransferase] S-acetyldihydrolipoyllysine <=> Acetyl-CoA + Enzyme N6-(dihydrolipoyl)lysine. Acetyl-CoA + Enzyme N6-(dihydrolipoyl)lysine <=> CoA + [Dihydrolipoyllysine-residue acetyltransferase] S-acetyldihydrolipoyllysine (R02569, EC 2.3.1.12). Catalysed by pyruvate dehydrogenase E2 component (dihydrolipoyllysine-residue acetyltransferase): sucB (QP029_13290).
Alternative to steps 1-3: Pyruvate => Acetyl-CoA. Pyruvate + CoA + NAD+ <=> Acetyl-CoA + CO2 + NADH + H+ (R00209, EC 1.2.1.104). Catalysed by pyruvate dehydrogenase E1 component: aceE; dihydrolipoyl dehydrogenase: lpdA (QP029_05320); pyruvate dehydrogenase E2 component (dihydrolipoyllysine-residue acetyltransferase): sucB.
4) Enzyme N6-(dihydrolipoyl)lysine <=> Enzyme N6-(lipoyl)lysine. Enzyme N6-(dihydrolipoyl)lysine + NAD+ <=> Enzyme N6-(lipoyl)lysine + NADH + H+ (R07618, EC 1.8.1.4). Catalysed by dihydrolipoyl dehydrogenase: lpdA.

Further reactions:
Phosphoenolpyruvate => Oxaloacetate. Orthophosphate + Oxaloacetate <=> H2O + Phosphoenolpyruvate + CO2 (R00345, EC 4.1.1.31). Catalysed by phosphoenolpyruvate carboxylase: ppc (QP029_11325).
Acetyl-CoA <=> Acetyl phosphate. Acetyl-CoA + Orthophosphate <=> CoA + Acetyl phosphate (R00230, EC 2.3.1.8). Catalysed by phosphate acetyltransferase: pta (QP029_02550).
Pyruvate <=> Phosphoenolpyruvate. ATP + Pyruvate + H2O <=> AMP + Phosphoenolpyruvate + Orthophosphate (R00199, EC 2.7.9.2). Catalysed by pyruvate, water dikinase: QP029_00365.
Phosphoenolpyruvate => Pyruvate. ATP + Pyruvate <=> ADP + Phosphoenolpyruvate (R00200, EC 2.7.1.40). Catalysed by pyruvate kinase: pyk (QP029_12805).
Acetyl-CoA => Acetoacetyl-CoA. 2 Acetyl-CoA <=> CoA + Acetoacetyl-CoA (R00238, EC 2.3.1.9). Catalysed by acetyl-CoA C-acetyltransferase: QP029_00305.
Acetyl-CoA => (S)-Malate. (S)-Malate + CoA <=> Acetyl-CoA + H2O + Glyoxylate (R00472, EC 2.3.3.9). Catalysed by malate synthase: glcB (QP029_08145).
Acetyl-CoA => Malonyl-CoA. ATP + Acetyl-CoA + HCO3- <=> ADP + Orthophosphate + Malonyl-CoA (R00742, EC 6.4.1.2). Catalysed by acetyl-CoA/propionyl-CoA/long-chain acyl-CoA carboxylase, biotin carboxylase, biotin carboxyl carrier protein: QP029_06675.
Acetyl-CoA => alpha-Isopropylmalate. alpha-Isopropylmalate + CoA <=> Acetyl-CoA + 3-Methyl-2-oxobutanoic acid + H2O (R01213, EC 2.3.3.13). Catalysed by 2-isopropylmalate synthase: leuA (QP029_04925).
Phosphoenolpyruvate => Pyruvate. Nucleoside triphosphate + Pyruvate <=> NDP + Phosphoenolpyruvate (R02320, EC 2.7.1.40). Catalysed by pyruvate kinase: pyk.
(S)-Malate <=> Oxaloacetate. (S)-Malate + FAD <=> Oxaloacetate + FADH2 (R01257, EC 1.1.5.4). Catalysed by malate dehydrogenase (quinone): mqo (QP029_12445).
Acetaldehyde <=> Acetate. Acetaldehyde + NADP+ + H2O <=> Acetate + NADPH + H+ (R00711, EC 1.2.1.-). Catalysed by aldehyde dehydrogenase: QP029_02795.

Name of this pathway: Pyruvate metabolism - Corynebacterium suedekumii
KEGG pathway csue00620
Class: Metabolism > Carbohydrate metabolism

Modules complete in this genome:
Phosphate acetyltransferase-acetate kinase pathway, acetyl-CoA => acetate (M00579)
Pyruvate oxidation, pyruvate => acetyl-CoA (M00307)
